INSULIN signalling
Organism: Danio rerio
Source: CellChatDB

Ligand -> receptor pairs (+ joins subunits):
1. ins -> insrb (secreted signaling; KEGG: mmu04910; PMID 24633815)
2. ins -> insra (secreted signaling; KEGG: mmu04910; PMID 24633815)
3. insb -> insrb (secreted signaling; KEGG: mmu04910; PMID 24633815)
4. insb -> insra (secreted signaling; KEGG: mmu04910; PMID 24633815)
5. ins -> insrb (secreted signaling; KEGG: mmu04911; PMID 24633815)
6. ins -> insra (secreted signaling; KEGG: mmu04911; PMID 24633815)
7. insb -> insrb (secreted signaling; KEGG: mmu04911; PMID 24633815)
8. insb -> insra (secreted signaling; KEGG: mmu04911; PMID 24633815)

Soluble agonists: gpc4
Co-inhibitory receptors: 
Ligand-side genes: ins (Insulin); insb
Receptor genes: insra; insrb